Cysteine and methionine metabolism - Candidatus Korarchaeum cryptofilum
KEGG pathway kcr00270
Organism: Candidatus Korarchaeum cryptofilum (Prokaryotes > Archaea > Thermoproteota > Korarchaeum)
Projected from a reference pathway through KEGG orthologs, so not all of it need apply to this organism.
Only part of this genome's gene assignments is listed here.
Class: Metabolism > Amino acid metabolism

Cysteine and methionine are sulfur-containing amino acids. Cysteine is synthesized from serine through different pathways in different organism groups. In bacteria and plants, cysteine is converted from serine (via acetylserine) by transfer of hydrogen sulfide. In animals, methionine-derived homocysteine is used as sulfur source and its condensation product with serine (cystathionine) is converted to cysteine. Cysteine is metabolized to pyruvate in multiple routes. Methionine is an essential amino acid, which animals cannot synthesize. In bacteria and plants, methionine is synthesized from aspartate. S-Adenosylmethionine (SAM), synthesized from methionine and ATP, is a methyl group donor in many important transfer reactions including DNA methylation for regulation of gene expression. SAM may also be used to regenerate methionine in the methionine salvage pathway.

## Methionine biosynthesis, aspartate => homoserine => methionine (module M00017, partly present)
(1) L-Aspartate => 4-Phospho-L-aspartate. ATP + L-Aspartate <=> ADP + 4-Phospho-L-aspartate (R00480, EC 2.7.2.4). Catalysed by aspartate kinase: Kcr_0009, Kcr_0131.
(2) 4-Phospho-L-aspartate => L-Aspartate 4-semialdehyde. L-Aspartate 4-semialdehyde + Orthophosphate + NADP+ <=> 4-Phospho-L-aspartate + NADPH + H+ (R02291, EC 1.2.1.11). Catalysed by aspartate-semialdehyde dehydrogenase: Kcr_0132.
(3) L-Aspartate 4-semialdehyde <=> L-Homoserine. L-Homoserine + NAD+ <=> L-Aspartate 4-semialdehyde + NADH + H+ (R01773, EC 1.1.1.3). Catalysed by homoserine dehydrogenase: Kcr_0008. Alternatively: L-Homoserine + NADP+ <=> L-Aspartate 4-semialdehyde + NADPH + H+ (R01775, EC 1.1.1.3). Catalysed by homoserine dehydrogenase: Kcr_0008.
(4) L-Homoserine <=> O-Succinyl-L-homoserine. Reaction R01777.
(5) O-Succinyl-L-homoserine => L-Cystathionine. O-Succinyl-L-homoserine + L-Cysteine <=> L-Cystathionine + Succinate (R03260, EC 2.5.1.48). Catalysed by cystathionine gamma-synthase: Kcr_0985.
(6) From the product of step 3: L-Homoserine => O-Phospho-L-homoserine. ATP + L-Homoserine <=> ADP + O-Phospho-L-homoserine (R01771, EC 2.7.1.39). Catalysed by homoserine kinase: Kcr_0994.
(7) O-Phospho-L-homoserine => L-Cystathionine. Reaction R13363.
(8) L-Cystathionine => L-Homocysteine. Reaction R01286.
(9) L-Homocysteine => L-Methionine. 5-Methyltetrahydropteroyltri-L-glutamate + L-Homocysteine <=> Tetrahydropteroyltri-L-glutamate + L-Methionine (R04405, EC 2.1.1.14). Catalysed by 5-methyltetrahydropteroyltriglutamate--homocysteine methyltransferase: Kcr_1091.

## Methionine degradation (module M00035, partly present)
(1) L-Methionine => S-Adenosyl-L-methionine. Orthophosphate + Diphosphate + S-Adenosyl-L-methionine <=> ATP + L-Methionine + H2O (R00177, EC 2.5.1.6). Catalysed by S-adenosylmethionine synthetase: Kcr_0023.
(2) S-Adenosyl-L-methionine => S-Adenosyl-L-homocysteine. Reaction R04858.
(3) S-Adenosyl-L-homocysteine => L-Homocysteine. S-Adenosyl-L-homocysteine + H2O <=> Adenosine + L-Homocysteine (R00192, EC 3.13.2.1). Catalysed by adenosylhomocysteinase: Kcr_0036.
(4) L-Serine + L-Homocysteine => L-Cystathionine. Reaction R01290.

## Further reactions
- S-Adenosyl-L-methionine => S-Adenosylmethioninamine. S-Adenosyl-L-methionine + H+ <=> S-Adenosylmethioninamine + CO2 (R00178, EC 4.1.1.50). Catalysed by S-adenosylmethionine decarboxylase: Kcr_0054, Kcr_0079.
- S-Adenosylmethioninamine => 5'-Methylthioadenosine. S-Adenosylmethioninamine + Putrescine <=> 5'-Methylthioadenosine + Spermidine (R01920, EC 2.5.1.16). Catalysed by spermidine synthase: Kcr_0955.
- 5'-Methylthioadenosine => S-Methyl-5-thio-D-ribose 1-phosphate. 5'-Methylthioadenosine + Orthophosphate <=> Adenine + S-Methyl-5-thio-D-ribose 1-phosphate (R01402, EC 2.4.2.28). Catalysed by 5'-methylthioadenosine phosphorylase: Kcr_0284.
- O-Acetyl-L-serine + Hydrogen sulfide => L-Cysteine. O-Acetyl-L-serine + Hydrogen sulfide <=> L-Cysteine + Acetate (R00897, EC 2.5.1.47). Catalysed by cysteine synthase: Kcr_0928.
- 5'-Methylthioadenosine => 5'-S-Methyl-5'-thioinosine. 5'-Methylthioadenosine + H2O <=> 5'-S-Methyl-5'-thioinosine + Ammonia (R09660, EC 3.5.4.31). Catalysed by 5-methylthioadenosine/S-adenosylhomocysteine deaminase: Kcr_1295.
- S-Inosyl-L-homocysteine => S-Adenosyl-L-homocysteine. S-Adenosyl-L-homocysteine + H2O <=> S-Inosyl-L-homocysteine + Ammonia (R00193, EC 3.5.4.28). Catalysed by 5-methylthioadenosine/S-adenosylhomocysteine deaminase: Kcr_1295.
- O-Acetyl-L-homoserine => L-Homocysteine. O-Acetyl-L-homoserine + Thiosulfate + Thioredoxin + H+ <=> L-Homocysteine + Sulfite + Thioredoxin disulfide + Acetate (R02026). Catalysed by cystathionine gamma-synthase: Kcr_0985.
- O-Acetyl-L-homoserine => L-Cystathionine. O-Acetyl-L-homoserine + L-Cysteine <=> L-Cystathionine + Acetate (R03217, EC 2.5.1.48). Catalysed by cystathionine gamma-synthase: Kcr_0985.
- O-Succinyl-L-homoserine => 2-Oxobutanoate. O-Succinyl-L-homoserine + H2O <=> 2-Oxobutanoate + Succinate + Ammonia (R00999, EC 2.5.1.48). Catalysed by cystathionine gamma-synthase: Kcr_0985.
- O-Succinyl-L-homoserine => L-Homocysteine. O-Succinyl-L-homoserine + Hydrogen sulfide <=> L-Homocysteine + Succinate (R01288, EC 2.5.1.48). Catalysed by cystathionine gamma-synthase: Kcr_0985.
- 3-Sulfino-L-alanine => 3-Sulfinylpyruvate. 3-Sulfino-L-alanine + 2-Oxoglutarate <=> 3-Sulfinylpyruvate + L-Glutamate (R02619, EC 2.6.1.1). Catalysed by aspartate aminotransferase: Kcr_0338, Kcr_0953.
- L-Cysteine <=> Mercaptopyruvate. L-Cysteine + 2-Oxoglutarate <=> Mercaptopyruvate + Glutamate (R00896, EC 2.6.1.1). Catalysed by aspartate aminotransferase: Kcr_0338, Kcr_0953.
- L-Cysteate <=> 3-Sulfopyruvate. L-Cysteate + 2-Oxoglutarate <=> 3-Sulfopyruvate + L-Glutamate (R02433, EC 2.6.1.1). Catalysed by aspartate aminotransferase: Kcr_0338, Kcr_0953.
- L-Serine => Dehydroalanine. L-Serine <=> Dehydroalanine + H2O (R00590, EC 4.3.1.17). Catalysed by L-serine dehydratase: Kcr_0831.
- 3-Phosphonooxypyruvate <=> 3-Phospho-D-glycerate. 3-Phospho-D-glycerate + NAD+ <=> 3-Phosphonooxypyruvate + NADH + H+ (R01513, EC 1.1.1.95). Catalysed by D-3-phosphoglycerate dehydrogenase / 2-oxoglutarate reductase: Kcr_0175.
- O-Phospho-L-serine => L-Cysteine. O-Phospho-L-serine + Hydrogen sulfide <=> L-Cysteine + Orthophosphate (R07274, EC 2.5.1.47). Catalysed by cysteine synthase: Kcr_0928.
